CDP-diacylglycerol biosynthesis in Desulforamulus ruminis DSM 2154

Class: Phospholipid metabolism. Proteins placed by automatic annotation (unreviewed entries).

Sub-pathway: CDP-diacylglycerol from sn-glycerol 3-phosphate
Step 3 of 3: phosphatidate cytidylyltransferase (EC 2.7.7.41). Genes: Desru_1876 (F6DU62)
  a 1,2-diacyl-sn-glycero-3-phosphate + CTP + H(+) = a CDP-1,2-diacyl-sn-glycerol + diphosphate [RHEA:16229]
